Organism: Gracilibacillus dipsosauri. Proteins placed by automatic annotation (unreviewed entries).

Member: preQ1 synthase (EC 1.7.1.13). Genes: queF (DLJ74_02480, A0A317L4J5)
  7-aminomethyl-7-carbaguanine + 2 NADP(+) = 7-cyano-7-carbaguanine + 2 NADPH + 3 H(+) [RHEA:13409]
Member: tRNA-guanosine(34) preQ1 transglycosylase (EC 2.4.2.29). Genes: tgt (DLJ74_07905, A0A317KYL3)
  7-aminomethyl-7-carbaguanine + guanosine(34) in tRNA = 7-aminomethyl-7-carbaguanosine(34) in tRNA + guanine [RHEA:24104]
Member: S-adenosylmethionine:tRNA ribosyltransferase-isomerase (EC 2.4.99.17). Genes: queA (DLJ74_07900, A0A317KY72)
  7-aminomethyl-7-carbaguanosine(34) in tRNA + S-adenosyl-L-methionine = epoxyqueuosine(34) in tRNA + adenine + L-methionine + 2 H(+) [RHEA:32155]
Member: epoxyqueuosine reductase (EC 1.17.99.6). Genes: queG (DLJ74_05740, A0A317L2L6)
  epoxyqueuosine(34) in tRNA + AH2 = queuosine(34) in tRNA + A + H2O [RHEA:32159]

Pathway: tRNA-queuosine biosynthesis (trna modification) in Gracilibacillus dipsosauri.
